Organism: Woeseia oceani. Proteins placed by automatic annotation (unreviewed entries).

Sub-pathway: 5-phospho-alpha-D-ribose 1-diphosphate from D-ribose 5-phosphate (route I)
Step 1 of 1: ribose-phosphate diphosphokinase (EC 2.7.6.1). Genes: prs (BA177_12510, A0A193LLA9)
  D-ribose 5-phosphate + ATP = 5-phospho-alpha-D-ribose 1-diphosphate + AMP + H(+) [RHEA:15609]

Not placed at a step:
Member: phosphopentomutase (EC 5.4.2.7). Genes: deoB (BA177_15520, A0A193LIV6)
  alpha-D-ribose 1-phosphate = D-ribose 5-phosphate [RHEA:18793]
  2-deoxy-alpha-D-ribose 1-phosphate = 2-deoxy-D-ribose 5-phosphate [RHEA:27658]

Pathway: 5-phospho-alpha-D-ribose 1-diphosphate biosynthesis (metabolic intermediate biosynthesis) in Woeseia oceani.
